UDP-alpha-D-xylose biosynthesis in Ramlibacter tataouinensis TTB310

Class: Nucleotide-sugar biosynthesis. Proteins placed by automatic annotation (unreviewed entries).

Other members. Genes: Rta_16090 (F5Y5K5)
